MapMan bin: Cellular respiration > glycolysis > cytosolic glycolysis > phosphofructokinase activities
Species: Lotus japonicus
Database: MapMan bin assignment (PLAZA 5.0)
Identifier: 2.1.1.1
Parent bin: Cellular respiration > glycolysis > cytosolic glycolysis
Child terms with annotated genes: Cellular respiration > glycolysis > cytosolic glycolysis > phosphofructokinase activities > ATP-dependent phosphofructokinase (4); Cellular respiration > glycolysis > cytosolic glycolysis > phosphofructokinase activities > pyrophosphate-dependent phosphofructokinase (3)

Cellular respiration > glycolysis > cytosolic glycolysis > phosphofructokinase activities > ATP-dependent phosphofructokinase (4):
- Lj2g0001436
- Lj4g0018606
- Lj1g0008001
- Lj3g0023950

Cellular respiration > glycolysis > cytosolic glycolysis > phosphofructokinase activities > pyrophosphate-dependent phosphofructokinase (3):
Lj2g0017094, Lj6g0002654, Lj4g0019624
